Entner-Doudoroff pathway in Pseudorhizobium banfieldiae NT-26

Genome GCF_000967425.1 (Alphaproteobacteria); 1 of 1 orthologous groups present.

- Eda, 2-keto-3-deoxy-6-phosphogluconate aldolase (COG0800; EC 4.1.2.14): NT26_RS13400 (WP_052639445.1, 212 aa), NT26_RS17660 (WP_052642331.1, 210 aa)
  2-dehydro-3-deoxy-6-phospho-D-gluconate = D-glyceraldehyde 3-phosphate + pyruvate
